L-ascorbate biosynthesis I (L-galactose pathway)

Organism: Brassica oleracea var. oleracea
Source: Boleracea_oleraceaCyc enzyme list, placed on PMN pathways by enzyme name (computationally predicted pathway/genome database)

Steps:
1. β-D-fructofuranose 6-phosphate <=> D-mannopyranose 6-phosphate (EC 5.3.1.8; MANNPISOM-RXN)
   enzyme: mannose-6-phosphate isomerase, encoded by Bo9g091250, Bo2g055350, Bo5g152580, Bo1g156290
2. D-mannopyranose 6-phosphate => α-D-mannose 1-phosphate (EC 5.4.2.8; PHOSMANMUT-RXN)
   enzyme: phosphomannomutase, encoded by Bo6g112420, Bo4g024980, Bo5g126080, Bo3g038990, Bo4g195810, Bo2g013780
3. H+ + α-D-mannose 1-phosphate + GTP => GDP-α-D-mannose + diphosphate (EC 2.7.7.13; 2.7.7.13-RXN)
   enzyme: mannose-1-phosphate guanylyltransferase, encoded by Bo3g034460, Bo4g165140, Bo4g145420, Bo3g044900, Bo7g114590, Bo8g020440, Bo7g038880, Bo6g086760, Bo4g188590, Bo6g119110, Bo2g082390, Bo4g025910
4. GDP-α-D-mannose <=> GDP-β-L-galactose (EC 5.1.3.18; RXN-1882)
   enzyme: GDP-D-mannose:GDP-L-gulose epimerase, encoded by Bo7g093020, Bo2g151840
5. GDP-β-L-galactose + phosphate => H+ + GDP + β-L-galactose 1-phosphate (EC 2.7.7.69; RXNQT-4141)
   enzyme: GDP-L-galactose phosphorylase, encoded by Bo7g111180, Bo1g047760, Bo2g041230, Bo8g051450
6. β-L-galactose 1-phosphate + H2O => L-galactopyranose + phosphate (EC 3.1.3.93; RXNQT-4142)
   enzyme: L-galactose 1-phosphate phosphatase, encoded by Bo1g002380, Bo5g151400, Bo3g055890, Bo3g149900, Bo3g055910
7. L-galactopyranose + NAD+ => H+ + L-galactono-1,4-lactone + NADH (EC 1.1.1.316; RXN-1884)
   enzyme: L-galactose dehydrogenase, encoded by Bo7g116310
8. 2 oxidized c-type cytochrome + L-galactono-1,4-lactone => L-ascorbate + 2 reduced c-type cytochrome + 3 H+ (EC 1.3.2.3; GALACTONOLACTONE-DEHYDROGENASE-RXN)
   enzyme: L-galactono-1,4-lactone dehydrogenase, encoded by Bo3g113840, Bo3g136970, Bo3g113830

Genes (37): Bo9g091250, Bo2g055350, Bo5g152580, Bo1g156290, Bo6g112420, Bo4g024980, Bo5g126080, Bo3g038990, Bo4g195810, Bo2g013780, Bo3g034460, Bo4g165140, Bo4g145420, Bo3g044900, Bo7g114590, Bo8g020440, Bo7g038880, Bo6g086760, Bo4g188590, Bo6g119110, Bo2g082390, Bo4g025910, Bo7g093020, Bo2g151840, Bo7g111180, Bo1g047760, Bo2g041230, Bo8g051450, Bo1g002380, Bo5g151400, Bo3g055890, Bo3g149900, Bo3g055910, Bo7g116310, Bo3g113840, Bo3g136970, Bo3g113830

Identifier: PWY-882
Synonyms: vitamin C biosynthesis; ascorbic acid biosynthesis; L-ascorbic acid biosynthesis I; Smirnoff-Wheeler pathway
Pathway class: Ascorbate Biosynthesis
Evidence in the reference record: computational

Summary (from the reference record of this pathway):
Ascorbate (vitamin C) is an important antioxidant and an enzyme cofactor. Higher plants and higher animals (but not humans) can synthesize ascorbate. Plants provide the major dietary vitamin C source for humans. The plant ascorbate biosynthesis pathways have only been recently proposed. They differ from what was found in mammals. About the different routes of ascorbate biosynthesis in plants: The existence of alternative routes in plants and the contribution of each route to ascorbate biosynthesis in vivo have been under debate. Wheeler et al originally proposed a so called linear L-galactose pathway (depicted here) that will require PMI (phosphomannose isomerase), PMM (phosphomannomutase) and VTC1 (GDP-D-mannose pyrophosphorylase) among the others [PMID 9620799]. The failure of detecting PMI activity in many plants in the past has prompted the search for alternative routes and the subsequent proposal of the L-gulose pathway (see L-ascorbate biosynthesis II (plants, L-gulose pathway)) [PMID 12954627], VTC2 cycle (see VTC2 cycle) [PMID 17485667], and extended VTC2 cycle (see extended VTC2 cycle) [PMID 17950389]. However, the recent detection of PMI activity in Arabidopsis, the lower ascorbate contents observed in a PMI silencing line of tobacco, and conversely the higher ascorbate contents obtained in a PMI over-expressing line, and the lower ascorbate levels in the Arabidopsis VTC1 mutants all argue in favor of the linear L-galactose pathway (reviewed in [PMID 18824398]). Another controversial is on VTC2/VTC5. Two activities of VTC2 have been reported, GDP-L-galactose phosphorylase and GDP-L-galactose: hexose-1-P guanylyltransferase. One study suggested the major activity of VTC2 being the guanylyltransferase activity [PMID 17485667], whereas another study suggested phosphorylase being the major activity of VTC2 [PMID 17462988]. The guanylyltransferase activity is critical for the VTC2 cycle and the extended VTC2 cycle. Nonetheless, both activities lead to the formation of L-galactose-1-P, an intermediate in the L-galactose pathway. Arabidopsis double mutants of VTC2/VTC5 are seedling lethal, which can be rescued by supplementation with L-galactose [PMID 17877701]. It demonstrates that the L-galactose pathway is a critical source of ascorbate, at least in Arabidopsis. The extended VTC2 cycle, includes an extra yet unidentified enzyme in comparison with the VTC2 cycle. The putative GDP-D-mannose 2"-epimerase catalyzes the reversible conversion of GDP-D-glucose to GDP-D-mannose. GDP-D-glucose, that can be formed by VTC2, strongly inhibits the GDP-D-mannose 3",5"-epimerase, another enzyme in the VTC2 cycle. Thus, the conversion of the "toxic" GDP-D-glucose by the extended VTC2 cycle puts the pathway in favor over the original VTC2 cycle (reviewed in [PMID 17950389]). In addition, the extended VTC2 cycle can make direct use of D-glucose-1-P which is derived from photosynthesis. The intermediate GDP-sugars in ascorbate biosynthesis are also substrates for cell wall polysaccharides and protein glycosylation. Regulation of ascorbate biosynthesis: Ascorabte biosynthesis is regulated at multiple levels (reviewed in [PMID 18824398]). Jasmonates, which have been shown to increase ascorbate levels in Arabidopsis, were found to induce expression of several genes in the ascorbate biosynthesis pathway, including VTC1, GME (GDP-D-mannose 3",5"-epimerase), and VTC2/VTC5. In addition, VTC2/VTC5, VTC4 (L-galactose-1-P phosphatase), and L-galactono-1,4-lactone dehydrogenase which catalyzes the last step of the L-galactose pathway, were shown regulated by light. The enzyme activity of GME was found under feedback inhibition. Feedback inhibition of VTC2, not at the enzyme activity level, were indicated at the transcriptional level. Experiments with Arabidopsis cell suspension culture indicate that the rate limiting step in ascorbate biosynthesis occurs between D-mannose and L-galactose [PMID 10517845, 16413588]. GME possibly catalyzes the rate limiting step in this pathway [PMID 16413588].
